EMBL GEMs Tumebacillus flagellatus GST4: Methionine Metabolism
Organism: Tumebacillus flagellatus GST4
18 reactions and 14 genes.
The model file names no subsystems; reactions are grouped by the subsystem or pathway that their identifiers have in BiGG, VMH, KEGG or MetaCyc, so a group may be only a fragment of its pathway.

- S-Adenosyl-L-homocysteine + H2O ⇌ Adenosine + L-Homocysteine in the cytosol. Adenosylhomocysteinase (EC 3.3.1.1), encoded by WP_052036466.1.
- L-Homocysteine + L-Serine → L-Cystathionine + H2O in the cytosol. Cystathionine beta synthase (EC 4.2.1.22), encoded by WP_038087509.1 or WP_038089176.1.
- L-Cystathionine + H2O → 2-Oxobutanoate + L-Cysteine + Ammonium in the cytosol. Cystathionine g lyase (EC 4.4.1.1), encoded by WP_038085098.1.
- L-Cysteine + O Acetyl L homoserine → Acetate + L-Cystathionine + H+ in the cytosol. Metb1 (EC 2.5.1.48), encoded by WP_038085098.1.
- L-Cystathionine + H2O → L-Homocysteine + Ammonium + Pyruvate in the cytosol. Cystathionine b-lyase (EC 4.4.1.8), encoded by WP_038085098.1 or WP_038085099.1 or WP_038094821.1.
- 5-Methyltetrahydrofolate + L-Homocysteine → H+ + L-Methionine + 5,6,7,8-Tetrahydrofolate in the cytosol. Methionine synthase (EC 2.1.1.13), encoded by WP_038083531.1 or WP_081857302.1.
- ATP + H2O + L-Methionine → S-Adenosyl-L-methionine + Phosphate + Diphosphate in the cytosol. Methionine adenosyltransferase (EC 2.5.1.6), encoded by WP_038085597.1.
- H2O + L-Methionine → 2-Oxobutanoate + Ammonium + Methanethiol in the cytosol. Methionine g lyase (EC 4.4.1.11), encoded by WP_038092542.1 or WP_052035817.1.
- 5-Methyltetrahydrofolate + L-Homocysteine → L-Methionine + 5,6,7,8-Tetrahydrofolate in the cytosol. METS (EC 2.1.1.13), encoded by WP_038083531.1.
- L-Cysteine + O-Succinyl-L-homoserine → L-Cystathionine + H+ + Succinate in the cytosol. O-succinylhomoserine lyase (L-cysteine) (EC 2.5.1.48), encoded by WP_038085098.1.
- S-Adenosyl-L-homocysteine + H2O → Adenine + S-Ribosyl-L-homocysteine in the cytosol. S-adenosylhomocysteine nucleosidase (EC 3.2.2.9), encoded by WP_052035903.1.
- O2 + 1 2 dihydroxy 3 keto 5 methylthiopentene → Formate + 2-keto-4-methylthiobutyrate in the cytosol. 1 2 dihydroxy 3 keto 5 methylthiopentene dioxygenase  2 keto 4 methylthiobutyrate, encoded by WP_052036474.1.
- Acetyl-CoA + L-Homoserine ⇌ CoA + O Acetyl L homoserine in the cytosol. Homoserine O trans acetylase (EC 2.3.1.31), encoded by WP_081856868.1.
- Hydrogen sulfide + O Acetyl L homoserine → Acetate + H+ + L-Homocysteine in the cytosol. O acetylhomoserine  thiol  lyase (EC 2.5.1.49), encoded by WP_038085098.1.
- L-Homoserine + Succinyl-CoA → CoA + O-Succinyl-L-homoserine in the cytosol. Homoserine O-succinyltransferase (EC 2.3.1.46), no gene assigned.
- Hydrogen sulfide + O-Succinyl-L-homoserine → L-Homocysteine + Succinate in the cytosol. O succinylhomoserine lyase  H2S (EC 2.5.1.-, 2.5.1.48), encoded by WP_038085098.1.
- Hydrogen sulfide + O-Succinyl-L-homoserine → H+ + L-Homocysteine + Succinate in the cytosol. O-succinylhomoserine lyase (H2S) (EC 2.5.1.48), encoded by WP_038085098.1.
- H2O + O-Succinyl-L-homoserine → 2-Oxobutanoate + H+ + Ammonium + Succinate in the cytosol. O succinylhomoserine lyase  elimination   reversible (EC 4.2.99.9), encoded by WP_038085098.1.

Genes: WP_052036466.1, WP_052035903.1, WP_038085098.1, WP_038085099.1, WP_038094821.1, WP_038087509.1, WP_038089176.1, WP_052036474.1, WP_081856868.1, WP_038085597.1, WP_038092542.1, WP_052035817.1, WP_038083531.1, WP_081857302.1